A KEGG organism pathway
Organism: Streptomyces aureoverticillatus (Prokaryotes > Bacteria > Actinomycetota > Streptomyces)
Projected from a reference pathway through KEGG orthologs, so not all of it need apply to this organism.

Reactions
- Dolichyl phosphate D-mannose + [Protein]-L-serine <=> Dolichyl phosphate + G13027 (R07620, EC 2.4.1.109). Catalysed by dolichyl-phosphate-mannose-protein mannosyltransferase: G3H79_21715.

The pathway described above: Other types of O-glycan biosynthesis - Streptomyces aureoverticillatus
KEGG pathway saov00514
Class: Metabolism > Glycan biosynthesis and metabolism
